MapMan bin: Vesicle trafficking > post-Golgi trafficking > clathrin coated vesicle (CCV) machinery > TPLATE cargo co-adaptor complex > component TML
Species: Elaeis guineensis
Database: MapMan bin assignment (PLAZA 5.0)
Identifier: 22.3.1.7.2
Parent bin: Vesicle trafficking > post-Golgi trafficking > clathrin coated vesicle (CCV) machinery > TPLATE cargo co-adaptor complex

Genes assigned to this bin (2):
- p5.00_sc00005_p0205
- p5.00_sc00020_p0067
